AMP biosynthesis via salvage pathway in Novosphingobium ginsenosidimutans

Class: Purine metabolism. Proteins placed by automatic annotation (unreviewed entries).

Sub-pathway: AMP from ADP
Step 1 of 1: adenylate kinase (EC 2.7.4.3). Genes: adk (FRF71_15115, A0A5B8S6Y1)
  AMP + ATP = 2 ADP [RHEA:12973]
